Glycine biosynthesis in Xanthomonas albilineans GPE PC73

Class: Amino-acid biosynthesis. Proteins placed by automatic annotation (unreviewed entries).

Sub-pathway: glycine from L-serine
Step 1 of 1: glycine hydroxymethyltransferase (EC 2.1.2.1). Genes: glyA (XALc_2843, D2UG09)
  (6R)-5,10-methylene-5,6,7,8-tetrahydrofolate + glycine + H2O = (6S)-5,6,7,8-tetrahydrofolate + L-serine [RHEA:15481]
